A KEGG organism pathway
Organism: Penaeus chinensis (fleshy prawn) (Eukaryotes > Animals > other Arthropods > Crustaceans)
Genes are placed on KEGG's reference pathway by orthology. The organism may not use every step.

Genes:
- 125044036: transferrin receptor protein 2-like [K14592; EC 3.4.17.21]
- 125046889: proton-coupled folate transporter-like [K14613]
- Mthfs (125033482): 5-formyltetrahydrofolate cyclo-ligase-like [K01934; EC 6.3.3.2]
- pug (125036036): C-1-tetrahydrofolate synthase, cytoplasmic-like isoform X1 [K00288; EC 1.5.1.5, 3.5.4.9, 6.3.4.3]
- 125024515: methylenetetrahydrofolate reductase-like [K25004; EC 1.5.1.53]
- 125034221: multidrug resistance-associated protein 1-like isoform X1 [K05667]
- 125034322: ATP-binding cassette sub-family C member 3-like [K05667]
- 125041377: LOW QUALITY PROTEIN: multidrug resistance-associated protein 1-like [K05667]
- 125043120: ATP-binding cassette sub-family C member 3-like [K05667]
- 125028743: ATP-binding cassette sub-family C member 5-like [K05668]
- 125039825: LOW QUALITY PROTEIN: ATP-binding cassette sub-family C member 5-like [K05668]
- 125034290: multidrug resistance-associated protein 1-like [K05665; EC 7.6.2.3]
- MRP (125039209): multidrug resistance-associated protein 1-like isoform X1 [K05665; EC 7.6.2.3]
- E23 (125031541): ABC transporter G family member 25-like [K05681]
- 125025162: folylpolyglutamate synthase, mitochondrial-like [K01930; EC 6.3.2.17]
- Dhfr (125041753): dihydrofolate reductase-like isoform X1 [K00287; EC 1.5.1.3]
- Shmt (125037115): serine hydroxymethyltransferase-like isoform X1 [K00600; EC 2.1.2.1]
- 125041862: serine hydroxymethyltransferase, mitochondrial-like [K00600; EC 2.1.2.1]
- 125032801: thymidylate synthase-like isoform X1 [K00560; EC 2.1.1.45]
- 125044568: ATP-binding cassette sub-family C member 4-like isoform X1 [K05673]
- 125041655: folate receptor gamma-like isoform X1 [K13649]
- 125028667: solute carrier family 22 member 6-like [K08203]
- 125028771: solute carrier family 22 member 6-like [K08203]
- 125033259: betaine--homocysteine S-methyltransferase 1-like [K00544; EC 2.1.1.5]
- 125033278: LOW QUALITY PROTEIN: betaine--homocysteine S-methyltransferase 1-like [K00544; EC 2.1.1.5]
- 125035210: betaine--homocysteine S-methyltransferase 1-like [K00544; EC 2.1.1.5]
- 125035256: betaine--homocysteine S-methyltransferase 1-like [K00544; EC 2.1.1.5]
- 125047720: homocysteine S-methyltransferase YbgG-like [K00547; EC 2.1.1.10]
- 125025745: methionine synthase-like [K00548; EC 2.1.1.13]

This pathway is Folate transport and metabolism - Penaeus chinensis (fleshy prawn).
KEGG pathway pchn04981
Class: Organismal Systems > Digestive system
